L-methionine biosynthesis via de novo pathway in Pedobacter antarcticus 4BY

Class: Amino-acid biosynthesis. Proteins placed by automatic annotation (unreviewed entries).

Sub-pathway: L-homocysteine from O-succinyl-L-homoserine
Step 1 of 1. Genes: metZ (N180_20255, A0A081PDU2)
  O-succinyl-L-homoserine + hydrogen sulfide = L-homocysteine + succinate [RHEA:27826]

Sub-pathway: L-homoserine from L-aspartate
Step 1 of 3: aspartate kinase (EC 2.7.2.4). Genes: N180_18475 (A0A081PDQ6), N180_18870 (A0A081PG02)
  L-aspartate + ATP = 4-phospho-L-aspartate + ADP [RHEA:23776]
Step 1 of 3: aspartate kinase (EC 2.7.2.4); homoserine dehydrogenase (EC 1.1.1.3). Genes: N180_13840 (A0A081PGR3)
  L-aspartate + ATP = 4-phospho-L-aspartate + ADP [RHEA:23776]
  L-homoserine + NAD(+) = L-aspartate 4-semialdehyde + NADH + H(+) [RHEA:15757]
  L-homoserine + NADP(+) = L-aspartate 4-semialdehyde + NADPH + H(+) [RHEA:15761]
Step 2 of 3: aspartate-semialdehyde dehydrogenase (EC 1.2.1.11). Genes: asd (N180_13535, A0A081PE50)
  L-aspartate 4-semialdehyde + phosphate + NADP(+) = 4-phospho-L-aspartate + NADPH + H(+) [RHEA:24284]
Step 3 of 3: homoserine dehydrogenase (EC 1.1.1.3). Genes: N180_12460 (A0A081PD34)
  L-homoserine + NADP(+) = L-aspartate 4-semialdehyde + NADPH + H(+) [RHEA:15761]

Sub-pathway: L-methionine from L-homocysteine (MetE route)
Step 1 of 1: 5-methyltetrahydropteroyltriglutamate--homocysteine S-methyltransferase (EC 2.1.1.14). Genes: metE (N180_01000, A0A081PC19)
  5-methyltetrahydropteroyltri-L-glutamate + L-homocysteine = tetrahydropteroyltri-L-glutamate + L-methionine [RHEA:21196]

Sub-pathway: L-methionine from L-homocysteine (MetH route)
Step 1 of 1: methionine synthase (EC 2.1.1.13). Genes: N180_13865 (A0A081PGR8)
  (6S)-5-methyl-5,6,7,8-tetrahydrofolate + L-homocysteine = (6S)-5,6,7,8-tetrahydrofolate + L-methionine [RHEA:11172]

Sub-pathway: O-acetyl-L-homoserine from L-homoserine
Step 1 of 1: homoserine O-acetyltransferase (EC 2.3.1.31). Genes: metXA (N180_12455, A0A081PD33)
  L-homoserine + acetyl-CoA = O-acetyl-L-homoserine + CoA [RHEA:13701]
